Glycerolipid metabolism - Parazoarcus communis
KEGG pathway acom00561
Organism: Parazoarcus communis (Prokaryotes > Bacteria > Betaproteobacteria > Parazoarcus)
Derived from the reference map by orthology, which does not show that the pathway is active here.
Class: Metabolism > Lipid metabolism

Reactions
- 1-Acyl-sn-glycerol 3-phosphate => Phosphatidate. Phosphatidate + CoA <=> 1-Acyl-sn-glycerol 3-phosphate + Acyl-CoA (R02241, EC 2.3.1.51). Catalysed by 1-acyl-sn-glycerol-3-phosphate acyltransferase: CEW83_10970, CEW83_17625.
- D-Glucose 1-phosphate => UDP-glucose. UTP + D-Glucose 1-phosphate <=> Diphosphate + UDP-glucose (R00289, EC 2.7.7.9). Catalysed by UTP---glucose-1-phosphate uridylyltransferase: CEW83_08575.
- Glycerol => sn-Glycerol 3-phosphate. ATP + Glycerol <=> ADP + sn-Glycerol 3-phosphate (R00847, EC 2.7.1.30). Catalysed by glycerol kinase: glpK (CEW83_09930).
- Acyl phosphate + sn-Glycerol 3-phosphate => 1-Acyl-sn-glycerol 3-phosphate. Acyl phosphate + sn-Glycerol 3-phosphate <=> 1-Acyl-sn-glycerol 3-phosphate + Orthophosphate (R12241, EC 2.3.1.275). Catalysed by acyl phosphate:glycerol-3-phosphate acyltransferase: CEW83_20255.
- 1,2-Diacyl-sn-glycerol => Phosphatidate. ATP + 1,2-Diacyl-sn-glycerol <=> ADP + Phosphatidate (R02240, EC 2.7.1.107). Catalysed by diacylglycerol kinase (ATP): CEW83_18295.
- 1,2-Diacyl-sn-glycerol => 1,2-Diacyl-3-alpha-D-glucosyl-sn-glycerol. UDP-glucose + 1,2-Diacyl-sn-glycerol <=> UDP + 1,2-Diacyl-3-alpha-D-glucosyl-sn-glycerol (R10850, EC 2.4.1.337). Catalysed by 1,2-diacylglycerol 3-alpha-glucosyltransferase: CEW83_19240.
- D-Glyceraldehyde <=> D-Glycerate. D-Glyceraldehyde + NAD+ + H2O <=> D-Glycerate + NADH + H+ (R01752, EC 1.2.1.3). Catalysed by aldehyde dehydrogenase (NAD+): CEW83_06495.
- D-Glycerate => 2-Phospho-D-glycerate. D-Glycerate + ATP <=> 2-Phospho-D-glycerate + ADP (R08572, EC 2.7.1.165). Catalysed by glycerate 2-kinase: CEW83_01925, CEW83_02750.
- Acyl-[acyl-carrier protein] => Acyl phosphate. Acyl-[acyl-carrier protein] + Orthophosphate <=> Acyl phosphate + Acyl-carrier protein (R12240, EC 2.3.1.274). Catalysed by phosphate acyltransferase: CEW83_04115.

Compounds on the reference map, across all species
UDP-glucose; Acyl-CoA; sn-Glycerol 3-phosphate; D-Glucose 1-phosphate; Glycerone phosphate; Glycerol; Fatty acid; Acyl-[acyl-carrier protein]; Glycerone; 3-Phospho-D-glycerate; D-Glycerate; Phosphatidate; Triacylglycerol; D-Glyceraldehyde; 2-Phospho-D-glycerate; 1,2-Diacyl-sn-glycerol; 1-Acyl-sn-glycerol 3-phosphate; 3-Hydroxypropanal; 1-Acylglycerol; Acyl phosphate; Propane-1,3-diol; 1,2-Diacyl-3-beta-D-galactosyl-sn-glycerol; 3-D-Glucosyl-1,2-diacylglycerol; 2-Acyl-3-O-(beta-D-galactosyl)-sn-glycerol; 1,2-Diacyl-3-[3-(alpha-D-N-acetylneuraminyl)-beta-D-galactosyl]-sn-glycerol; 3-beta-D-Galactosyl-sn-glycerol; Digalactosyl-diacylglycerol; Acyl1-monogalactosyl-diacylglycerol; Diglucosyldiacylglycerol; Glycerophosphoglycoglycerolipid; Lipoteichoic acid; 1,2-Diacyl-3-alpha-D-glucosyl-sn-glycerol; alpha-Kojibiosyldiacylglycerol; UDP-6-sulfoquinovose; Sulfoquinovosyldiacylglycerol; Glycerophosphoglycoglycerolipid; Lipoteichoic acid; 1,2-Diacyl-3-O-[beta-D-galactosyl-(1->6)-beta-D-galactosyl]-sn-glycerol

Related pathways
- Glycolysis / Gluconeogenesis; Fatty acid degradation; Glycerophospholipid metabolism
